Phosphatidylinositol phosphate biosynthesis in Mycobacterium intermedium

Class: Phospholipid metabolism. Proteins placed by automatic annotation (unreviewed entries).

Member. Genes: BST27_17035 (A0A1E3SE01)
  a CDP-1,2-diacyl-sn-glycerol + 1D-myo-inositol 3-phosphate = a 1,2-diacyl-sn-glycero-3-phospho-(1D-myo-inositol-3-phosphate) + CMP + H(+) [RHEA:60504]
  1,2-di-(9Z-octadecenoyl)-sn-glycero-3-cytidine-5'-diphosphate + 1D-myo-inositol 3-phosphate = 1,2-di-(9Z-octadecenoyl)-sn-glycero-3-phospho-(1D-myo-inositol-3-phosphate) + CMP + H(+) [RHEA:61216]
